Organism: Marivivens JLT3646, genome GCF_001908835.1 (Alphaproteobacteria); 6 of 8 orthologous groups of one pathway present.

- PlsB, Glycerol-3-phosphate O-acyltransferase (COG2937; EC 2.3.1.15): BSK21_RS00880 (WP_067548050.1, 454 aa)
  sn-glycerol 3-phosphate + an acyl-CoA = a 1-acyl-sn-glycero-3-phosphate + CoA
- PlsC, 1-acyl-sn-glycerol-3-phosphate acyltransferase (COG0204; EC 2.3.1.51): BSK21_RS02015 (WP_067550228.1, 245 aa), BSK21_RS06755 (WP_231924644.1, 249 aa)
  a 1-acyl-sn-glycero-3-phosphate + an acyl-CoA = a 1,2-diacyl-sn-glycero-3-phosphate + CoA
- CdsA, CDP-diglyceride synthetase (COG0575; EC 2.7.7.41): BSK21_RS06990 (WP_156529511.1, 241 aa)
  a 1,2-diacyl-sn-glycero-3-phosphate + CTP + H(+) = a CDP-1,2-diacyl-sn-glycerol + diphosphate
- Psd, Phosphatidylserine decarboxylase (COG0688; EC 4.1.1.65): BSK21_RS00780 (WP_074038931.1, 226 aa)
  a 1,2-diacyl-sn-glycero-3-phospho-L-serine + H(+) = a 1,2-diacyl-sn-glycero-3-phosphoethanolamine + CO2
- PgsA, Phosphatidylglycerophosphate synthase (COG0558; EC 2.7.8.5): BSK21_RS01775 (WP_067550312.1, 195 aa), BSK21_RS14565 (WP_067551766.1, 202 aa)
  a CDP-1,2-diacyl-sn-glycerol + sn-glycerol 3-phosphate = a 1,2-diacyl-sn-glycero-3-phospho-(1'-sn-glycero-3'-phosphate) + CMP + H(+)
- PgpA, Phosphatidylglycerophosphatase A (COG1267; EC 3.1.3.27): BSK21_RS06610 (WP_074038984.1, 165 aa)
  a 1,2-diacyl-sn-glycero-3-phospho-(1'-sn-glycero-3'-phosphate) + H2O = a 1,2-diacyl-sn-glycero-3-phospho-(1'-sn-glycerol) + phosphate
Not found in this genome: Cls (COG1502), PgpB (COG0671)

Pathway or system: Phospholipid biosynthesis.
